Organism: Micromonospora taraxaci. Proteins placed by automatic annotation (unreviewed entries).

Sub-pathway: D-glyceraldehyde 3-phosphate and glycerone phosphate from D-glucose
Step 2 of 4: glucose-6-phosphate isomerase (EC 5.3.1.9). Genes: pgi (FHU34_112211, A0A561VZ22)
  alpha-D-glucose 6-phosphate = beta-D-fructose 6-phosphate [RHEA:11816]
Step 3 of 4: diphosphate--fructose-6-phosphate 1-phosphotransferase (EC 2.7.1.90). Genes: pfp (FHU34_112004, A0A561VYH8)
  beta-D-fructose 6-phosphate + diphosphate = beta-D-fructose 1,6-bisphosphate + phosphate + H(+) [RHEA:13613]
Step 4 of 4: fructose-bisphosphate aldolase (EC 4.1.2.13). Genes: FHU34_11128 (A0A561VT80)
  beta-D-fructose 1,6-bisphosphate = D-glyceraldehyde 3-phosphate + dihydroxyacetone phosphate [RHEA:14729]

Sub-pathway: D-glyceraldehyde 3-phosphate from glycerone phosphate
Step 1 of 1: triose-phosphate isomerase (EC 5.3.1.1). Genes: tpiA (FHU34_112205, A0A561VZ20)
  D-glyceraldehyde 3-phosphate = dihydroxyacetone phosphate [RHEA:18585]

Sub-pathway: pyruvate from D-glyceraldehyde 3-phosphate
Step 2 of 5: phosphoglycerate kinase (EC 2.7.2.3). Genes: pgk (FHU34_112204, A0A561VZ40)
  (2R)-3-phosphoglycerate + ATP = (2R)-3-phospho-glyceroyl phosphate + ADP [RHEA:14801]
Step 3 of 5: phosphoglycerate mutase (2,3-diphosphoglycerate-dependent) (EC 5.4.2.11); phosphoglycerate mutase (2,3-diphosphoglycerate-independent) (EC 5.4.2.12). Genes: gpmA (FHU34_11815, A0A561VV54)
  (2R)-2-phosphoglycerate = (2R)-3-phosphoglycerate [RHEA:15901]
Step 4 of 5: phosphopyruvate hydratase (EC 4.2.1.11). Genes: eno (FHU34_12583, A0A561VET5), eno (FHU34_114019, A0A561W469)
  (2R)-2-phosphoglycerate = phosphoenolpyruvate + H2O [RHEA:10164]
Step 5 of 5: pyruvate kinase (EC 2.7.1.40). Genes: FHU34_112138 (A0A561VYV9)
  pyruvate + ATP = phosphoenolpyruvate + ADP + H(+) [RHEA:18157]

Pathway: glycolysis (carbohydrate degradation) in Micromonospora taraxaci.
